LPS lipid A biosynthesis in Listeria grayi DSM 20601

Class: Bacterial outer membrane biogenesis. Proteins placed by automatic annotation (unreviewed entries).

Member: glucosamine-1-phosphate N-acetyltransferase (EC 2.3.1.157); UDP-N-acetylglucosamine diphosphorylase (EC 2.7.7.23). Genes: glmU (HMPREF0556_10119, D7UUJ4)
  alpha-D-glucosamine 1-phosphate + acetyl-CoA = N-acetyl-alpha-D-glucosamine 1-phosphate + CoA + H(+) [RHEA:13725]
  N-acetyl-alpha-D-glucosamine 1-phosphate + UTP + H(+) = UDP-N-acetyl-alpha-D-glucosamine + diphosphate [RHEA:13509]
